Organism: Sciurus vulgaris. Proteins placed by automatic annotation (unreviewed entries).

Member: ribonucleoside-diphosphate reductase (EC 1.17.4.1). Genes: RRM1 (A0A8D2CU39)
  a 2'-deoxyribonucleoside 5'-diphosphate + [thioredoxin]-disulfide + H2O = a ribonucleoside 5'-diphosphate + [thioredoxin]-dithiol [RHEA:23252]

Pathway: DNA replication (genetic information processing) in Sciurus vulgaris.
